Organism: Novipirellula aureliae. Proteins placed by automatic annotation (unreviewed entries).

Sub-pathway: FMN from riboflavin (ATP route)
Step 1 of 1: riboflavin kinase (EC 2.7.1.26); FAD synthase (EC 2.7.7.2). Genes: ribF (Q31b_14300, A0A5C6E4Q9)
  riboflavin + ATP = FMN + ADP + H(+) [RHEA:14357]
  FMN + ATP + H(+) = FAD + diphosphate [RHEA:17237]

Pathway: FMN biosynthesis (cofactor biosynthesis) in Novipirellula aureliae.
